Organism: Mus musculus (translated from human by orthology)
Evidence: text mining, prediction, high-throughput screens or automatic expansion of pathway diagrams; not curated as such by hand

Text-mined or predicted regulation:
- Transcription factors without a cited paper, each regulates transcription of [this gene product]: Cebpa, Egr1, Esr1, Foxa1, Gata3, Prdm14, Runx1, Stat1, Tfap2c [PAZAR, DoRothEA confidence D]

Target: Zfp804b
Identifier: A0A0G2JGH6